Responses to stimuli: abiotic stimuli and stresses

Organism: Eucalyptus grandis
Source: Plant Reactome R-EGR-8932729; GO: response to stimulus (GO:0050896)

Inferred computationally, by protein orthology, from the curated rice pathway; names of forms and residue numbers follow that pathway's proteins.

Child pathways:
- Response to cold temperature
- Response to submergence
- Response to Drought
- Flowering under drought stress
- Response to heavy metals
- Response to salinity
- Gravitropism under normal or artificial gravity environments

Members (sub-pathways included) (276): EUGRSUZ_A00988, EUGRSUZ_A02821, EUGRSUZ_A02823, EUGRSUZ_B03259, EUGRSUZ_C00078, EUGRSUZ_C03089, EUGRSUZ_D00053, EUGRSUZ_D00223, EUGRSUZ_D00224, EUGRSUZ_D00226, EUGRSUZ_D002282, EUGRSUZ_D00230, EUGRSUZ_D00233, EUGRSUZ_D004222, EUGRSUZ_D00423, EUGRSUZ_D00726, EUGRSUZ_E01593, EUGRSUZ_E01616, EUGRSUZ_E01626, EUGRSUZ_E02324, EUGRSUZ_E023262, EUGRSUZ_E03793, EUGRSUZ_E04120, EUGRSUZ_E041212, EUGRSUZ_F043412, EUGRSUZ_G01815, EUGRSUZ_G01828, EUGRSUZ_I000931, EUGRSUZ_I01429, EUGRSUZ_I02048, EUGRSUZ_K01307, EUGRSUZ_K01802, EUGRSUZ_K01803, EUGRSUZ_K01828, EUGRSUZ_K02010, EUGRSUZ_L00275, EUGRSUZ_L00600, EUGRSUZ_L01183, EUGRSUZ_L017712, LOC104414641, LOC104414672, LOC104414754, LOC104415501, LOC104415512, LOC104415534, LOC104415579, LOC104415758, LOC104415916, LOC104416288, LOC104418017, LOC104418258, LOC104418604, LOC104418732, LOC104418766, LOC104418847, LOC104419049, LOC104419059, LOC104419346, LOC104419371, LOC104419431, LOC104419471, LOC104419765, LOC104420010, LOC104420017, LOC104420521, LOC104420964, LOC104420993, LOC104421071, LOC104421100, LOC104421229, LOC104421297, LOC104421368, LOC104421453, LOC104421517, LOC104421639, LOC104421662, LOC104421700, LOC104421789, LOC104421992, LOC104421995, LOC104422092, LOC104422463, LOC104422514, LOC104423016, LOC104423229, LOC104424232, LOC104424234, LOC104424284, LOC104424304, LOC104424314, LOC104424356, LOC104424364, LOC104424479, LOC104424514, LOC104424537, LOC104424608, LOC104424626, LOC104424658, LOC104424978, LOC104424998, LOC104425013, LOC104425190, LOC104425468, LOC104425616, LOC104426023, LOC104426457, LOC104426512, LOC104426556, LOC104426626, LOC104426633, LOC104426683, LOC104426958, LOC104427232, LOC104427772, LOC104428844, LOC104428886, LOC104429295, LOC104429840, LOC104430045, LOC104430696, LOC104430936, LOC104431214, LOC104431568, LOC104432339, LOC104432439, LOC104432768, LOC104432832, LOC104432867, LOC104432875, LOC104432876, LOC104433225, LOC104433302, LOC104433441, LOC104433731, LOC104433990, LOC104434050, LOC104434186, LOC104434196, LOC104434716, LOC104435269, LOC104435641, LOC104435850, LOC104435877, LOC104436112, LOC104436317, LOC104436388, LOC104436500, LOC104436535, LOC104437505, LOC104437598, LOC104437647, LOC104437651, LOC104437652, LOC104437781, LOC104437865, LOC104438067, LOC104438070, LOC104438114, LOC104438169, LOC104438195, LOC104438323, LOC104439453, LOC104439926, LOC104440730, LOC104440734, LOC104440736, LOC104440812, LOC104440862, LOC104441087, LOC104441404, LOC104441616, LOC104441939, LOC104442151, LOC104442163, LOC104442313, LOC104442316, LOC104442318, LOC104442640, LOC104443140, LOC104443141, LOC104443150, LOC104443380, LOC104443936, LOC104443944, LOC104443982, LOC104444119, LOC104444180, LOC104444444, LOC104444454, LOC104444457, LOC104444460, LOC104444461, LOC104444462, LOC104444465, LOC104444794, LOC104444829, LOC104444879, LOC104444960, LOC104445056, LOC104445285, LOC104445533, LOC104445538, LOC104445539, LOC104445761, LOC104445996, LOC104446713, LOC104446831, LOC104446844, LOC104446970, LOC104447326, LOC104447808, LOC104447815, LOC104447873, LOC104447887, LOC104448065, LOC104448081, LOC104448339, LOC104448613, LOC104448733, LOC104448777, LOC104448803, LOC104448922, LOC104449076, LOC104449110, LOC104449118, LOC104449126, LOC104449135, LOC104449143, LOC104449152, LOC104449170, LOC104449175, LOC104449181, LOC104449198, LOC104449264, LOC104449309, LOC104449310, LOC104449316, LOC104449323, LOC104449381, LOC104449418, LOC104449810, LOC104450004, LOC104450071, LOC104450243, LOC104450254, LOC104450351, LOC104450525, LOC104450602, LOC104450623, LOC104450921, LOC104452013, LOC104452358, LOC104452370, LOC104452736, LOC104453096, LOC104453197, LOC104453364, LOC104453531, LOC104453559, LOC104453687, LOC104453797, LOC104453934, LOC104454016, LOC104454143, LOC104454324, LOC104454656, LOC104454660, LOC104455532, LOC104456098, LOC104456270, LOC104456734, LOC104456849, LOC104456860, LOC104456932, LOC104457305, LOC104457364
Oryza sativa Japonica Group genes: CPK13, CPK5, RBOHE, RBOHF